Organism: Ruania alkalisoli. Proteins placed by automatic annotation (unreviewed entries).

Sub-pathway: FMN from riboflavin (ATP route)
Step 1 of 1: riboflavin kinase (EC 2.7.1.26); FAD synthase (EC 2.7.7.2). Genes: IM660_07615 (A0A7M1SWX7)
  riboflavin + ATP = FMN + ADP + H(+) [RHEA:14357]
  FMN + ATP + H(+) = FAD + diphosphate [RHEA:17237]

Pathway: FMN biosynthesis (cofactor biosynthesis) in Ruania alkalisoli.
